# Cell cycle organisation > mitosis and meiosis > chromosome segregation > kinetochore proteins

Organism: Beta vulgaris
Source: MapMan bin assignment (PLAZA 5.0)

Cell cycle organisation > mitosis and meiosis > chromosome segregation > kinetochore proteins > kinetochore assembly protein (CENP-C) (1):
EL10Ac9g21986

Cell cycle organisation > mitosis and meiosis > chromosome segregation > kinetochore proteins > NDC80 outer kinetochore complex (4):
EL10Ac5g12510, EL10Ac2g02703, EL10Ac5g10692, EL10Ac2g02673

Cell cycle organisation > mitosis and meiosis > chromosome segregation > kinetochore proteins > center kinetochore protein (Mis12) (1):
EL10Ac9g20981

Identifier: 13.3.2.3
Parent bin: Cell cycle organisation > mitosis and meiosis > chromosome segregation
Child terms with annotated genes: Cell cycle organisation > mitosis and meiosis > chromosome segregation > kinetochore proteins > kinetochore assembly protein (CENP-C) (1); Cell cycle organisation > mitosis and meiosis > chromosome segregation > kinetochore proteins > NDC80 outer kinetochore complex (4); Cell cycle organisation > mitosis and meiosis > chromosome segregation > kinetochore proteins > center kinetochore protein (Mis12) (1)
